UDP-N-acetyl-alpha-D-glucosamine biosynthesis in Lacticaseibacillus pantheris DSM 15945 = JCM 12539 = NBRC 106106

Class: Nucleotide-sugar biosynthesis. Proteins placed by automatic annotation (unreviewed entries).

Sub-pathway: UDP-N-acetyl-alpha-D-glucosamine from N-acetyl-alpha-D-glucosamine 1-phosphate
Step 1 of 1: UDP-N-acetylglucosamine diphosphorylase (EC 2.7.7.23); glucosamine-1-phosphate N-acetyltransferase (EC 2.3.1.157). Genes: glmU (FC50_GL001460, A0A0R1U431)
  N-acetyl-alpha-D-glucosamine 1-phosphate + UTP + H(+) = UDP-N-acetyl-alpha-D-glucosamine + diphosphate [RHEA:13509]
  alpha-D-glucosamine 1-phosphate + acetyl-CoA = N-acetyl-alpha-D-glucosamine 1-phosphate + CoA + H(+) [RHEA:13725]
